Organism: Cucurbita maxima. Proteins placed by automatic annotation (unreviewed entries).

Sub-pathway: glutathione from L-cysteine and L-glutamate
Step 2 of 2: glutathione synthase (EC 6.3.2.3). Genes: LOC111495982 (A0A6J1KI36), LOC111495981 (A0A6J1KK27)
  gamma-L-glutamyl-L-cysteine + glycine + ATP = glutathione + ADP + phosphate + H(+) [RHEA:13557]

Not placed at a step:
Other members. Genes: LOC111468865 (A0A6J1I3L4), LOC111491577 (A0A6J1KAF9)

Pathway: glutathione biosynthesis (sulfur metabolism) in Cucurbita maxima.
